Alginate biosynthesis in Wenzhouxiangella sediminis

Class: Glycan biosynthesis. Proteins placed by automatic annotation (unreviewed entries).

Other members. Genes: DZC52_06125 (A0A3E1K9Y2)
